Organism: Camelina sativa
Source: PlantRegMap
Method: promoter motif matches that lie in conserved elements or pass the FunTFBS conservation filter

Targets with a functional binding site (FunTFBS) (150):
Csa01g015460, Csa01g011690, Csa18g020340, Csa02g043280, WRKY46, Csa12g063130, Csa19g040010, Csa17g034310, Csa02g062850, Csa01g010490, Csa18g003530, Csa01g019700, Csa05g008900, Csa09g077160, Csa14g024210, Csa18g031220, Csa20g039040, Csa15g027300, Csa20g046120, Csa03g014020, Csa09g067890, Csa07g011970, Csa10g007690, Csa18g003940, Csa02g075700,
Csa20g078300, Csa04g054690, Csa08g022530, Csa07g051640, Csa16g043440, Csa08g061670, Csa13g007450, Csa13g030750, Csa18g030130, Csa03g002340, Csa16g037870, Csa06g030060, Csa09g039760, Csa05g002450, Csa13g028390, Csa19g020970, Csa20g003020, Csa16g056500, Csa11g094200, Csa07g065030, Csa17g018370, Csa03g060810, Csa11g082550, Csa02g055300, Csa20g011550,
Csa15g019930, Csa13g017470, Csa18g022700, Csa01g017980, Csa17g088160, Csa09g005510, LAC6, Csa08g056220, Csa02g074210, Csa05g053760, Csa08g035170, Csa12g051690, Csa17g054240, Csa09g050090, Csa03g022730, Csa20g030650, Csa01g025330, Csa02g044750, Csa10g044780, Csa08g050600, Csa03g016880, Csa15g027290, Csa03g024210, Csa14g049230, Csa17g080330,
Csa20g071260, Csa14g025600, Csa02g037190, Csa07g032190, Csa11g091740, Csa04g041700, Csa06g038100, Csa13g057320, Csa17g054250, Csa07g003850, Csa18g025550, Csa11g083430, Csa17g026200, Csa16g035290, Csa05g089300, Csa13g006500, Csa16g012770, Csa03g014030, Csa09g085880, Csa16g030880, Csa07g066070, Csa04g065680, Csa08g033290, Csa09g005500, Csa03g031950,
Csa14g042640, Csa09g004620, Csa19g035920, Csa04g030600, Csa13g019750, Csa13g053830, Csa18g009570, Csa13g028400, Csa17g026190, Csa20g021190, Csa14g054430, Csa09g067430, Csa08g012270, Csa14g032150, Csa05g002120, Csa07g065590, Csa20g039050, Csa02g062830, Csa16g018500, Csa15g036960, Csa06g053220, Csa07g015640, Csa06g044740, Csa09g039560, Csa12g025880,
Csa15g084290, Csa09g098900, Csa12g016880, Csa10g033400, Csa11g070480, Csa13g003840, Csa09g048050, Csa16g017350, Csa03g028950, Csa16g042390, Csa16g015920, Csa03g024200, Csa14g025610, Csa07g019760, Csa05g012400, Csa03g038010, Csa05g035250, Csa02g055410, Csa05g092980, Csa18g010410, Csa05g002580, Csa16g043290, Csa06g034130, Csa19g005950, Csa14g042630

Regulon: Csa17g039350 targets
